L-methionine biosynthesis via de novo pathway in Bradyrhizobium ivorense

Class: Amino-acid biosynthesis. Proteins placed by automatic annotation (unreviewed entries).

Sub-pathway: L-homocysteine from O-succinyl-L-homoserine
Step 1 of 1. Genes: metZ (CI1B_50540, A0A508TGK4)
  O-succinyl-L-homoserine + hydrogen sulfide = L-homocysteine + succinate [RHEA:27826]

Sub-pathway: L-homoserine from L-aspartate
Step 1 of 3: aspartate kinase (EC 2.7.2.4). Genes: lysC_1 (CI1B_34660, A0A508TDH8), lysC_2 (CI1B_84930, A0A508U1A7)
  L-aspartate + ATP = 4-phospho-L-aspartate + ADP [RHEA:23776]
Step 2 of 3: aspartate-semialdehyde dehydrogenase (EC 1.2.1.11). Genes: asd2 (CI1B_05480, A0A508STY2), asd (CI1B_53120, A0A508TJK7)
  L-aspartate 4-semialdehyde + phosphate + NADP(+) = 4-phospho-L-aspartate + NADPH + H(+) [RHEA:24284]

Sub-pathway: L-methionine from L-homocysteine (MetE route)
Step 1 of 1: 5-methyltetrahydropteroyltriglutamate--homocysteine S-methyltransferase (EC 2.1.1.14). Genes: metE_1 (CI1B_30390, A0A508T894)
  5-methyltetrahydropteroyltri-L-glutamate + L-homocysteine = tetrahydropteroyltri-L-glutamate + L-methionine [RHEA:21196]

Sub-pathway: L-methionine from L-homocysteine (MetH route)
Step 1 of 1: methionine synthase (EC 2.1.1.13). Genes: metH (CI1B_15460, A0A508SYD5)
  (6S)-5-methyl-5,6,7,8-tetrahydrofolate + L-homocysteine = (6S)-5,6,7,8-tetrahydrofolate + L-methionine [RHEA:11172]

Sub-pathway: O-acetyl-L-homoserine from L-homoserine
Step 1 of 1: homoserine O-acetyltransferase (EC 2.3.1.31). Genes: metX_2 (CI1B_13460, A0A508SZF5)
  L-homoserine + acetyl-CoA = O-acetyl-L-homoserine + CoA [RHEA:13701]

Not placed at a step:
Other members. Genes: hom (CI1B_55320, A0A508TK75)
